Siroheme biosynthesis in Catellatospora bangladeshensis

Class: Porphyrin-containing compound metabolism. Proteins placed by automatic annotation (unreviewed entries).

Sub-pathway: sirohydrochlorin from precorrin-2
Step 1 of 1: precorrin-2 dehydrogenase (EC 1.3.1.76). Genes: cysG (Cba03nite_64310, A0A8J3JHR2)
  precorrin-2 + NAD(+) = sirohydrochlorin + NADH + 2 H(+) [RHEA:15613]
